L-phenylalanine degradation in Aeromonas salmonicida subsp. pectinolytica 34mel

Class: Amino-acid degradation. Proteins placed by automatic annotation (unreviewed entries).

Sub-pathway: acetoacetate and fumarate from L-phenylalanine
Step 1 of 6: phenylalanine 4-monooxygenase (EC 1.14.16.1). Genes: phhA (Asalp_22230, T0PNG8)
  (6R)-L-erythro-5,6,7,8-tetrahydrobiopterin + L-phenylalanine + O2 = (4aS,6R)-4a-hydroxy-L-erythro-5,6,7,8-tetrahydrobiopterin + L-tyrosine [RHEA:20273]
